# Cysteine and methionine metabolism - Rheinheimera sp. D18
KEGG pathway rhh00270
Organism: Rheinheimera sp. D18 (Prokaryotes > Bacteria > other Gammaproteobacteria > Rheinheimera)
The steps and any description are KEGG's general ones. This genome's genes are matched to them by orthology.
Class: Metabolism > Amino acid metabolism

## Methionine biosynthesis, aspartate => homoserine => methionine (module M00017, complete in this genome)
(1) L-Aspartate => 4-Phospho-L-aspartate. ATP + L-Aspartate <=> ADP + 4-Phospho-L-aspartate (R00480, EC 2.7.2.4). Catalysed by aspartate kinase: lysC (E0Z06_06595); bifunctional aspartokinase / homoserine dehydrogenase 1: thrA (E0Z06_03875); bifunctional aspartokinase / homoserine dehydrogenase 2: metL (E0Z06_11960).
(2) 4-Phospho-L-aspartate => L-Aspartate 4-semialdehyde. L-Aspartate 4-semialdehyde + Orthophosphate + NADP+ <=> 4-Phospho-L-aspartate + NADPH + H+ (R02291, EC 1.2.1.11). Catalysed by aspartate-semialdehyde dehydrogenase: E0Z06_04965.
(3) L-Aspartate 4-semialdehyde <=> L-Homoserine. L-Homoserine + NAD+ <=> L-Aspartate 4-semialdehyde + NADH + H+ (R01773, EC 1.1.1.3). Catalysed by bifunctional aspartokinase / homoserine dehydrogenase 1: thrA; bifunctional aspartokinase / homoserine dehydrogenase 2: metL. Alternatively: L-Homoserine + NADP+ <=> L-Aspartate 4-semialdehyde + NADPH + H+ (R01775, EC 1.1.1.3). Catalysed by bifunctional aspartokinase / homoserine dehydrogenase 1: thrA; bifunctional aspartokinase / homoserine dehydrogenase 2: metL.
(4) L-Homoserine <=> O-Succinyl-L-homoserine. Succinyl-CoA + L-Homoserine <=> CoA + O-Succinyl-L-homoserine (R01777, EC 2.3.1.46). Catalysed by homoserine O-acetyltransferase/O-succinyltransferase: E0Z06_13040; homoserine O-succinyltransferase/O-acetyltransferase: E0Z06_11250.
(5) O-Succinyl-L-homoserine => L-Cystathionine. O-Succinyl-L-homoserine + L-Cysteine <=> L-Cystathionine + Succinate (R03260, EC 2.5.1.48). Catalysed by cystathionine gamma-synthase: metB (E0Z06_11965).
(6) From the product of step 3: L-Homoserine => O-Phospho-L-homoserine. ATP + L-Homoserine <=> ADP + O-Phospho-L-homoserine (R01771, EC 2.7.1.39). Catalysed by homoserine kinase: E0Z06_03880.
(7) O-Phospho-L-homoserine => L-Cystathionine. Reaction R13363. No gene is listed for this step.
(8) L-Cystathionine => L-Homocysteine. L-Cystathionine + H2O <=> L-Homocysteine + Ammonia + Pyruvate (R01286, EC 4.4.1.13). Catalysed by cysteine-S-conjugate beta-lyase: E0Z06_00375.
(9) L-Homocysteine => L-Methionine. 5-Methyltetrahydrofolate + L-Homocysteine <=> Tetrahydrofolate + L-Methionine (R00946, EC 2.1.1.13). Catalysed by 5-methyltetrahydrofolate--homocysteine methyltransferase: metH (E0Z06_11240), E0Z06_11245. Alternatively: 5-Methyltetrahydropteroyltri-L-glutamate + L-Homocysteine <=> Tetrahydropteroyltri-L-glutamate + L-Methionine (R04405, EC 2.1.1.14). Catalysed by 5-methyltetrahydropteroyltriglutamate--homocysteine methyltransferase: metE (E0Z06_02300).

## Cysteine biosynthesis, serine => cysteine (module M00021, complete in this genome)
(1) L-Serine <=> O-Acetyl-L-serine. L-Serine + Acetyl-CoA <=> O-Acetyl-L-serine + CoA (R00586, EC 2.3.1.30). Catalysed by serine O-acetyltransferase: cysE (E0Z06_12720), E0Z06_08825.
(2) O-Acetyl-L-serine + Hydrogen sulfide => L-Cysteine. O-Acetyl-L-serine + Hydrogen sulfide <=> L-Cysteine + Acetate (R00897, EC 2.5.1.47). Catalysed by cysteine synthase: cysK (E0Z06_08495).

## Cysteine biosynthesis, methionine => cysteine (module M00609, partly present)
(1) L-Methionine => S-Adenosyl-L-methionine. Orthophosphate + Diphosphate + S-Adenosyl-L-methionine <=> ATP + L-Methionine + H2O (R00177, EC 2.5.1.6). Catalysed by S-adenosylmethionine synthetase: metK (E0Z06_06060).
(2) S-Adenosyl-L-methionine => S-Adenosyl-L-homocysteine. Reaction R10404. No gene is listed for this step.
(3) S-Adenosyl-L-homocysteine => S-Ribosyl-L-homocysteine. S-Adenosyl-L-homocysteine + H2O <=> S-Ribosyl-L-homocysteine + Adenine (R00194, EC 3.2.2.9). Catalysed by adenosylhomocysteine nucleosidase: mtnN (E0Z06_03470).
(4) S-Ribosyl-L-homocysteine => L-Homocysteine. S-Ribosyl-L-homocysteine <=> (S)-4,5-Dihydroxypentane-2,3-dione + L-Homocysteine (R01291, EC 4.4.1.21). Catalysed by S-ribosylhomocysteine lyase: E0Z06_03150.
(5) L-Homocysteine => L-Cystathionine. Reaction R10305. No gene is listed for this step.
(6) L-Cystathionine <=> L-Cysteine. Reaction R01001. No gene is listed for this step.

## Further reactions
  S-Adenosyl-L-methionine => S-Adenosylmethioninamine. S-Adenosyl-L-methionine + H+ <=> S-Adenosylmethioninamine + CO2 (R00178, EC 4.1.1.50). Catalysed by S-adenosylmethionine decarboxylase: speD (E0Z06_11815).
  S-Adenosylmethioninamine => 5'-Methylthioadenosine. S-Adenosylmethioninamine + Putrescine <=> 5'-Methylthioadenosine + Spermidine (R01920, EC 2.5.1.16). Catalysed by spermidine synthase: E0Z06_00795.
  5'-Methylthioadenosine => 5-Methylthio-D-ribose. 5'-Methylthioadenosine + H2O <=> Adenine + 5-Methylthio-D-ribose (R01401, EC 3.2.2.9). Catalysed by adenosylhomocysteine nucleosidase: mtnN.
  5-Methylthio-D-ribose => S-Methyl-5-thio-D-ribose 1-phosphate. ATP + 5-Methylthio-D-ribose <=> ADP + S-Methyl-5-thio-D-ribose 1-phosphate (R04143, EC 2.7.1.100). Catalysed by 5-methylthioribose kinase: mtnK (E0Z06_00460).
  5'-Methylthioadenosine => S-Methyl-5-thio-D-ribose 1-phosphate. 5'-Methylthioadenosine + Orthophosphate <=> Adenine + S-Methyl-5-thio-D-ribose 1-phosphate (R01402, EC 2.4.2.28). Catalysed by purine-nucleoside/S-methyl-5'-thioadenosine phosphorylase / adenosine deaminase: pgeF (E0Z06_10775).
  S-Adenosyl-L-methionine => S-Adenosyl-L-homocysteine. S-Adenosyl-L-methionine + DNA cytosine <=> S-Adenosyl-L-homocysteine + 5-Methylcytosine in DNA (R04858, EC 2.1.1.37). Catalysed by DNA (cytosine-5)-methyltransferase 1: dcm (E0Z06_13400).
  L-Methionine => Methanethiol. L-Methionine + H2O <=> Methanethiol + Ammonia + 2-Oxobutanoate (R00654, EC 4.4.1.11). Catalysed by methionine-gamma-lyase: megL (E0Z06_05170), E0Z06_13565.
  Methanethiol => L-Methionine. O-Acetyl-L-homoserine + Methanethiol <=> L-Methionine + Acetate (R00651, EC 2.5.1.49). Catalysed by O-acetylhomoserine (thiol)-lyase: E0Z06_15505.
  L-Homoserine => O-Acetyl-L-homoserine. Acetyl-CoA + L-Homoserine <=> CoA + O-Acetyl-L-homoserine (R01776, EC 2.3.1.31). Catalysed by homoserine O-acetyltransferase/O-succinyltransferase: E0Z06_13040; homoserine O-succinyltransferase/O-acetyltransferase: E0Z06_11250.
  O-Acetyl-L-homoserine => L-Homocysteine. O-Acetyl-L-homoserine + Hydrogen sulfide <=> L-Homocysteine + Acetate (R01287, EC 2.5.1.49). Catalysed by O-acetylhomoserine (thiol)-lyase: E0Z06_15505.
  O-Acetyl-L-homoserine => L-Homocysteine. O-Acetyl-L-homoserine + Thiosulfate + Thioredoxin + H+ <=> L-Homocysteine + Sulfite + Thioredoxin disulfide + Acetate (R02026). Catalysed by cystathionine gamma-synthase: metB; O-acetylhomoserine (thiol)-lyase: E0Z06_15505.
  O-Acetyl-L-homoserine => L-Cystathionine. O-Acetyl-L-homoserine + L-Cysteine <=> L-Cystathionine + Acetate (R03217, EC 2.5.1.48). Catalysed by cystathionine gamma-synthase: metB.
  O-Succinyl-L-homoserine => 2-Oxobutanoate. O-Succinyl-L-homoserine + H2O <=> 2-Oxobutanoate + Succinate + Ammonia (R00999, EC 2.5.1.48). Catalysed by cystathionine gamma-synthase: metB.
  2-Oxobutanoate <=> (S)-2-Aminobutanoate. (S)-2-Aminobutanoate + 2-Oxoglutarate <=> 2-Oxobutanoate + L-Glutamate (R10991, EC 2.6.1.42). Catalysed by branched-chain amino acid aminotransferase: E0Z06_13905.
  (S)-2-Aminobutanoate => gamma-L-Glutamyl-L-2-aminobutyrate. ATP + L-Glutamate + (S)-2-Aminobutanoate <=> ADP + Orthophosphate + gamma-L-Glutamyl-L-2-aminobutyrate (R10993, EC 6.3.2.2). Catalysed by glutamate---cysteine ligase: E0Z06_10755.
  gamma-L-Glutamyl-L-2-aminobutyrate => Ophthalmate. ATP + gamma-L-Glutamyl-L-2-aminobutyrate + Glycine <=> ADP + Orthophosphate + Ophthalmate (R10994, EC 6.3.2.3). Catalysed by glutathione synthase: E0Z06_11265, E0Z06_06045.
  O-Succinyl-L-homoserine => L-Homocysteine. O-Succinyl-L-homoserine + Hydrogen sulfide <=> L-Homocysteine + Succinate (R01288, EC 2.5.1.48). Catalysed by cystathionine gamma-synthase: metB.
  L-Cysteine <=> Pyruvate. L-Cysteine + H2O <=> Hydrogen sulfide + Pyruvate + Ammonia (R00782, EC 4.4.1.13). Catalysed by cysteine-S-conjugate beta-lyase: E0Z06_00375.
  3-Sulfino-L-alanine => 3-Sulfinylpyruvate. 3-Sulfino-L-alanine + 2-Oxoglutarate <=> 3-Sulfinylpyruvate + L-Glutamate (R02619, EC 2.6.1.1). Catalysed by aspartate aminotransferase: E0Z06_10635.
  L-Cysteine <=> Mercaptopyruvate. L-Cysteine + 2-Oxoglutarate <=> Mercaptopyruvate + Glutamate (R00896, EC 2.6.1.1). Catalysed by aspartate aminotransferase: E0Z06_10635.
  L-Cysteate <=> 3-Sulfopyruvate. L-Cysteate + 2-Oxoglutarate <=> 3-Sulfopyruvate + L-Glutamate (R02433, EC 2.6.1.1). Catalysed by aspartate aminotransferase: E0Z06_10635.
  L-Cystine => Thiocysteine. L-Cystine + H2O <=> Pyruvate + Ammonia + Thiocysteine (R02408, EC 4.4.1.13). Catalysed by cysteine-S-conjugate beta-lyase: E0Z06_00375.
  L-Serine => Dehydroalanine. L-Serine <=> Dehydroalanine + H2O (R00590, EC 4.3.1.17). Catalysed by L-serine dehydratase: E0Z06_08225.
  O-Phospho-L-serine <=> 3-Phosphonooxypyruvate. O-Phospho-L-serine + 2-Oxoglutarate <=> 3-Phosphonooxypyruvate + L-Glutamate (R04173, EC 2.6.1.52). Catalysed by phosphoserine aminotransferase: serC (E0Z06_07735).
  3-Phosphonooxypyruvate <=> 3-Phospho-D-glycerate. 3-Phospho-D-glycerate + NAD+ <=> 3-Phosphonooxypyruvate + NADH + H+ (R01513, EC 1.1.1.95). Catalysed by D-3-phosphoglycerate dehydrogenase / 2-oxoglutarate reductase: E0Z06_09700.
  O-Phospho-L-serine => L-Cysteine. O-Phospho-L-serine + Hydrogen sulfide <=> L-Cysteine + Orthophosphate (R07274, EC 2.5.1.47). Catalysed by cysteine synthase: cysK.
  L-Methionine S-oxide => L-Methionine. L-Methionine + Thioredoxin disulfide + H2O <=> L-Methionine S-oxide + Thioredoxin (R02025, EC 1.8.4.14). Catalysed by L-methionine (R)-S-oxide reductase: E0Z06_07250, E0Z06_10640.
  (2R)-3-Sulfolactate <=> 3-Sulfopyruvate. (2R)-3-Sulfolactate + NAD+ <=> 3-Sulfopyruvate + NADH + H+ (R07136, EC 1.1.1.37). Catalysed by malate dehydrogenase: E0Z06_01600.

## Modules complete in this genome
  Cysteine biosynthesis, serine => cysteine (M00021)
  Methionine biosynthesis, aspartate => homoserine => methionine (M00017)
